Pentose phosphate pathway in Planococcus chinensis
Subsystem of 272917.10 (emmamglass/ProbioticsAndWomensHealth), a genome-scale metabolic model of Planococcus chinensis. It holds 24 reactions and 45 genes.
The model file names no subsystems; reactions are grouped by the subsystem or pathway that their identifiers have in BiGG, VMH, KEGG or MetaCyc, so a group may be only a fragment of its pathway.
Gene identifiers with a prefix, such as add:HUW48_19375, appear to be sequence matches in KEGG and can belong to other species.

- NADP + beta-D-Glucose ⇌ Gluconolactone + NADPH + H+ in the cytosol. beta-D-Glucose:NADP+ 1-oxoreductase (EC 1.1.1.119, 1.1.1.47), encoded by add:HUW48_19375 or lyz:DCE79_10235 or play:DNR44_002310 or bck:BCO26_1426.
- NAD + beta-D-Glucose ⇌ NADH + H+ + Gluconolactone in the cytosol. beta-D-Glucose:NAD+ 1-oxoreductase (EC 1.1.1.118, 1.1.1.47), encoded by add:HUW48_19375 or lyz:DCE79_10235 or play:DNR44_002310 or bck:BCO26_1426.
- Q + ALPHA-D-GLUCOSE ⇌ QH2 + Gluconolactone in the cytosol. D-glucose:ubiquinone oxidoreductase (EC 1.1.5.2), encoded by tth:TT_C0202 or mut:GVT53_12980 or hma:pNG7073 or marb:CJ263_04685 or emar:D1013_06910 or rhoz:GXP67_36055.
- H2O + Gluconolactone ⇌ GLCN + H+ in the cytosol. D-Glucono-1,5-lactone lactonohydrolase (EC 3.1.1.17), encoded by siv:SSIL_3486 or gmr:GmarT_39380.
- GLCN + NADP ⇌ 2-Dehydro-D-gluconate + NADPH + H+ in the cytosol. D-Gluconate:Nadp+ 2-Oxidoreductase (EC 1.1.1.215), encoded by pll:I858_009015 or halu:HUG12_08345.
- FAD + GLCN ⇌ 2-Dehydro-D-gluconate + FADH2 in the cytosol. D-Gluconate:(acceptor) 2-oxidoreductase (EC 1.1.99.3), encoded by pgq:FK545_09485 or plx:CW734_03085.
- ATP + GLCN ⇌ 6-Phospho-D-gluconate + ADP + H+ in the cytosol. Gluconokinase (EC 2.7.1.12), encoded by pgq:FK545_06575 or psj:PSJM300_09350.
- 6-phospho-D-glucono-1-5-lactone + H2O ⇌ H+ + 6-Phospho-D-gluconate in the cytosol. 6-Phosphogluconolactonase (EC 3.1.1.31), encoded by pku:AUO94_15395.
- NADP + 6-Phospho-D-gluconate ⇌ NADPH + CO2 + D-Ribulose5-phosphate in the cytosol. Phosphogluconate Dehydrogenase (Decarboxylating) (EC 1.1.1.351, 1.1.1.44), encoded by snu:SPNA45_01674 or mkr:MKOR_00050 or spsy:AZE41_09400.
- D-Ribulose5-phosphate ⇌ D-Xylulose5-phosphate in the cytosol. Erythrose-4-Phosphate Epimerase (EC 5.1.3.1), encoded by cml:BN424_1535 or pgq:FK545_00360.
- D-Xylulose5-phosphate + alpha-D-Ribose 5-phosphate ⇌ Sedoheptulose7-phosphate + Glyceraldehyde3-phosphate in the cytosol. Transketolase (EC 2.2.1.1), encoded by play:DNR44_010855 or apv:Apar_0129.
- deoxyribose-5-phosphate ⇌ Acetaldehyde + Glyceraldehyde3-phosphate in the cytosol. 2-Deoxy-D-Ribose-5-Phosphate Acetaldehyde-Lyase (D-Glyceraldehyde-3-Phosphate-Forming) (EC 4.1.2.4), encoded by phc:BBI08_03070.
- D-Xylulose5-phosphate + D-Erythrose4-phosphate ⇌ Glyceraldehyde3-phosphate + 6-O-phosphonato-beta-D-fructofuranose in the cytosol. D-Fructose 6-phosphate:D-glyceraldehyde-3-phosphate glycolaldehyde transferase (EC 2.2.1.1), encoded by play:DNR44_010855 or apv:Apar_0129.
- Glyceraldehyde3-phosphate + Sedoheptulose7-phosphate ⇌ D-fructose-6-phosphate + D-Erythrose4-phosphate in the cytosol. Transaldolase (EC 2.2.1.2), encoded by pln:Plano_2416.
- D-arabino-6-Phospho-hex-3-ulose ⇌ 6-O-phosphonato-beta-D-fructofuranose in the cytosol. D-Arabino-Hex-3-Ulose-6-Phosphate Isomerase (EC 5.3.1.27), encoded by plx:CW734_09540.
- ribose-5-phosphate ⇌ D-Ribulose5-phosphate in the cytosol. 5-phosphoribose isomerase (EC 5.3.1.6), encoded by tte:TTE0146 or pgq:FK545_03245.
- Formaldehyde + D-Ribulose5-phosphate ⇌ D-arabino-6-Phospho-hex-3-ulose in the cytosol. D-Arabino-Hex-3-Ulose-6-Phosphate Formaldehyde-Lyase (D-Ribulose-5-Phosphate-Forming) (EC 4.1.2.43), encoded by plx:CW734_09535.
- ATP + Glycerate ⇌ ADP + H+ + 2-Phospho-D-glycerate in the cytosol. ATP:(R)-glycerate 2-phosphotransferase (EC 2.7.1.-, 2.7.1.165, 2.7.1.31), encoded by caer:CSV91_07250 or vne:CFK40_17510 or spae:E2C16_12715 or spae:E2C16_10885.
- Ribose 1-phosphate ⇌ alpha-D-Ribose 5-phosphate in the cytosol. Phosphoglucomutase (EC 5.4.2.2, 5.4.2.7), encoded by pgq:FK545_13285 or pgq:FK545_19510 or salx:SALLE_v1c03860.
- deoxyribose-1-phosphate ⇌ deoxyribose-5-phosphate in the cytosol. 2-Deoxy-D-ribose 1-phosphate 1,5-phosphomutase (EC 5.4.2.7), encoded by pgq:FK545_19510.
- ADP + H+ + deoxyribose-5-phosphate ⇌ Thyminose + ATP in the cytosol. Deoxyribokinase (EC 2.7.1.15), encoded by pgq:FK545_04330 or mbj:KQ51_01759 or thq:T2812B_09120.
- D-Ribose + ATP ⇌ ADP + H+ + ribose-5-phosphate in the cytosol. Ribokinase (EC 2.7.1.15), encoded by pgq:FK545_04330 or mbj:KQ51_01759 or thq:T2812B_09120.
- ATP + ribose-5-phosphate ⇌ AMP + H+ + PRPP in the cytosol. 5-phosphoribose pyrophosphorylase (EC 2.7.6.1), encoded by pku:AUO94_16820 or pgq:FK545_05540.
- NADP + beta-D-Glucose 6-phosphate ⇌ NADPH + H+ + 6-phospho-D-glucono-1-5-lactone in the cytosol. 6-phosphoglucose dehydrogenase (EC 1.1.1.49), encoded by pgq:FK545_05485.